Cellular respiration > oxidative phosphorylation > NADH dehydrogenase complex > non-core modules > component CAL
Sequoiadendron giganteum, MapMan bin assignment (PLAZA 5.0)

Identifier: 2.4.1.4.11
Parent bin: Cellular respiration > oxidative phosphorylation > NADH dehydrogenase complex > non-core modules

Genes assigned to this bin (1):
- SEGI_03681
